D-alanine biosynthesis in Dokdonia sinensis

Class: Amino-acid biosynthesis. Proteins placed by automatic annotation (unreviewed entries).

Sub-pathway: D-alanine from L-alanine
Step 1 of 1: alanine racemase (EC 5.1.1.1). Genes: alr (EAX61_03190, A0A3M0GQF0)
  L-alanine = D-alanine [RHEA:20249]
